L-valine biosynthesis in Methylophaga muralis

Class: Amino-acid biosynthesis. Proteins placed by automatic annotation (unreviewed entries).

Sub-pathway: L-valine from pyruvate
Step 1 of 4: acetolactate synthase (EC 2.2.1.6). Genes: ilvI (A9E74_00852, A0A1E3GTZ2), ilvH (A9E74_00851, A0A1E3GVC8)
  2 pyruvate + H(+) = (2S)-2-acetolactate + CO2 [RHEA:25249]
Step 2 of 4: ketol-acid reductoisomerase (NADP(+)) (EC 1.1.1.86); ketol-acid reductoisomerase [NAD(P)(+)] (EC 1.1.1.383). Genes: ilvC (A9E74_00850, A0A1E3GU84)
  (2R)-2,3-dihydroxy-3-methylbutanoate + NADP(+) = (2S)-2-acetolactate + NADPH + H(+) [RHEA:22068]
  (2R,3R)-2,3-dihydroxy-3-methylpentanoate + NADP(+) = (S)-2-ethyl-2-hydroxy-3-oxobutanoate + NADPH + H(+) [RHEA:13493]
Step 3 of 4: dihydroxy-acid dehydratase (EC 4.2.1.9). Genes: ilvD (A9E74_00035, A0A1E3GVJ1)
  (2R)-2,3-dihydroxy-3-methylbutanoate = 3-methyl-2-oxobutanoate + H2O [RHEA:24809]
  (2R,3R)-2,3-dihydroxy-3-methylpentanoate = (S)-3-methyl-2-oxopentanoate + H2O [RHEA:27694]
Step 4 of 4: branched-chain-amino-acid transaminase (EC 2.6.1.42). Genes: ilvE (A9E74_00015, A0A1E3GVH3)
  L-leucine + 2-oxoglutarate = 4-methyl-2-oxopentanoate + L-glutamate [RHEA:18321]
  L-valine + 2-oxoglutarate = 3-methyl-2-oxobutanoate + L-glutamate [RHEA:24813]
  L-isoleucine + 2-oxoglutarate = (S)-3-methyl-2-oxopentanoate + L-glutamate [RHEA:24801]
